A KEGG organism pathway
Organism: Vitis vinifera (wine grape) (Eukaryotes > Plants > Eudicots > Grape family)
Genes are placed on KEGG's reference pathway by orthology. The organism may not use every step.

## Interactions and regulation (reference wiring, genes placed by orthology)
- Key: -> activation, -| inhibition, => induced expression, =| repressed expression, --- binding, -+- dissociation, ..> indirect effect, -/- lost interaction, ... state change.
- the complex of 100261882 [PHYB] + 100247781 [PIF3]/100253874 [PIF3] => 100250535 [LHY]
- 100250535 [LHY] =| 100258790 [TOC1]; 100253181 [TCP21]
- 100258790 [TOC1] -| 100253181 [TCP21]
- 100258790 [TOC1] =| 100254197 [GI]
- 100247781 [PIF3]/100253874 [PIF3] --- 100261882 [PHYB]
- 100255961 [ELF3]/100256592 [ELF3] -| 100261882 [PHYB]
- 100261882 [PHYB] ... 100261882 [PHYB]
- 100246836 [PRR7]/100256937 [PRR7] =| 100250535 [LHY]
- 100253885 [PRR5]/100853219 [PRR5] =| 100250535 [LHY]
- PHYA ... PHYA
- 100247781 [PIF3]/100253874 [PIF3] --- PHYA
- 100254022 [CRY1]/100247664 [CRY2] -| the complex of 100246063 [RFWD2] group (100246063 [RFWD2], 100248310 [RFWD2], 100257557 [RFWD2], 100262691 [RFWD2]) + 100255961 [ELF3]/100256592 [ELF3]; the complex of 100246063 [RFWD2] group + 100256812 [SPA1_2] group (100256812 [SPA1_2], 100257085 [SPA1_2], 100253988 [SPA3_4], 100258898 [SPA3_4])
- the complex of 100246063 [RFWD2] group + 100256812 [SPA1_2] group -| 100261472 [HY5]/104879018 [HY5] (ubiquitination)
- the complex of 100246063 [RFWD2] group + 100255961 [ELF3]/100256592 [ELF3] -| 100254197 [GI] (ubiquitination)
- 100254197 [GI] -> the complex of 100255972 [FKF1] + 100254197 [GI]; the complex of 100244508 [ZTL]/100249144 [ZTL] + 100254197 [GI]
- 100254197 [GI] => 100248114 [CO]
- the complex of 100244508 [ZTL]/100249144 [ZTL] + 100254197 [GI] -| 100258790 [TOC1] (ubiquitination)
- 100248114 [CO] => FT
- MYBA7 => CHS2 group (CHS2, CHS3, CHS1, 100248612 [CHS], 100261156 [CHS], 100267962 [CHS], 100854415 [CHS])

## Genes
- 100261882: phytochrome B [K12121]
- PHYA (100240824): phytochrome A1 [K12120]
- 100247781: transcription factor PIF3 isoform X1 [K12126]
- 100253874: transcription factor PHYTOCHROME INTERACTING FACTOR-LIKE 15 [K12126]
- 100255961: protein EARLY FLOWERING 3 [K12125]
- 100256592: protein EARLY FLOWERING 3 isoform X1 [K12125]
- 100246836: two-component response regulator-like PRR37 isoform X2 [K12129]
- 100256937: two-component response regulator-like PRR37 isoform X1 [K12129]
- 100253885: two-component response regulator-like APRR9 isoform X3 [K12130]
- 100853219: two-component response regulator-like APRR5 isoform X1 [K12130]
- 100250535: protein LATE ELONGATED HYPOCOTYL isoform X3 [K12133]
- 100259500: casein kinase II subunit alpha-2 isoform X2 [K03097; EC 2.7.11.1]
- 100262741: casein kinase II subunit alpha [K03097; EC 2.7.11.1]
- 100266111: casein kinase II subunit alpha-2 isoform X1 [K03097; EC 2.7.11.1]
- 100262569: putative casein kinase II subunit beta-4 isoform X1 [K03115]
- 100266745: putative casein kinase II subunit beta-4 isoform X2 [K03115]
- 100253181: transcription factor TCP7 [K16221]
- 100258790: two-component response regulator-like APRR1 [K12127]
- 100244508: adagio protein 1 [K12115]
- 100249144: adagio protein 1 [K12115]
- 100254197: protein GIGANTEA isoform X1 [K12124]
- MYBA7 (100265568): R2R3 MYB transcription factor [K16166]
- CHS2 (100232843): chalcone synthase [K00660; EC 2.3.1.74]
- 100248612: chalcone synthase [K00660; EC 2.3.1.74]
- CHS3 (100258106): chalcone synthase 2 [K00660; EC 2.3.1.74]
- 100261156: chalcone synthase [K00660; EC 2.3.1.74]
- CHS1 (100263443): chalcone synthase [K00660; EC 2.3.1.74]
- 100267962: chalcone synthase [K00660; EC 2.3.1.74]
- 100854415: stilbene synthase 3 [K00660; EC 2.3.1.74]
- 100254022: cryptochrome-1 isoform X1 [K12118]
- 100247664: cryptochrome-1 isoform X3 [K12119]
- 100246063: E3 ubiquitin-protein ligase COP1 [K10143; EC 2.3.2.27]
- 100248310: E3 ubiquitin-protein ligase COP1 [K10143; EC 2.3.2.27]
- 100257557: WD repeat-containing protein RUP2 [K10143; EC 2.3.2.27]
- 100262691: WD repeat-containing protein RUP2 [K10143; EC 2.3.2.27]
- 100255972: adagio protein 3 [K12116]
- 100248114: zinc finger protein CONSTANS-LIKE 2 [K12135]
- FT (100232994): flowering locus T [K16223]
- 100256812: protein SUPPRESSOR OF PHYA-105 1 [K16240]
- 100257085: protein SPA1-RELATED 2 isoform X1 [K16240]
- 100253988: protein SPA1-RELATED 4 isoform X1 [K26557]
- 100258898: protein SPA1-RELATED 3 isoform X1 [K26557]
- 100261472: transcription factor HY5-like [K16241]
- 104879018: transcription factor HY5 isoform X1 [K16241]

Name of this pathway: Circadian rhythm - plant - Vitis vinifera (wine grape)
KEGG pathway vvi04712
Class: Organismal Systems > Environmental adaptation
